Lysine biosynthesis in Aminobacter aminovorans KCTC 2477

Genome GCF_001605015.1 (Alphaproteobacteria); 11 of 12 orthologous groups present.

- MetL1, Aspartate kinase (COG0527; EC 2.7.2.4): AA2016_RS08980 (WP_067957796.1, 424 aa), AA2016_RS28470 (WP_067967670.1, 488 aa)
  L-aspartate + ATP = 4-phospho-L-aspartate + ADP
- Asd, Aspartate-semialdehyde dehydrogenase (COG0136; EC 1.2.1.11): AA2016_RS04235 (WP_067955871.1, 344 aa)
  L-aspartate 4-semialdehyde + phosphate + NADP(+) = 4-phospho-L-aspartate + NADPH + H(+)
- DapA, 4-hydroxy-tetrahydrodipicolinate synthase (COG0329; EC 4.3.3.7): AA2016_RS05465 (WP_067956256.1, 304 aa), AA2016_RS05865 (WP_067956379.1, 309 aa), AA2016_RS06625 (WP_067956627.1, 297 aa), AA2016_RS12330 (WP_067959555.1, 326 aa), AA2016_RS19825 (WP_067962782.1, 319 aa), AA2016_RS21745 (WP_067963759.1, 305 aa), AA2016_RS23125 (WP_067966880.1, 293 aa), AA2016_RS24615 (WP_067964761.1, 318 aa), AA2016_RS29330 (WP_067968092.1, 300 aa)
  L-aspartate 4-semialdehyde + pyruvate = (2S,4S)-4-hydroxy-2,3,4,5-tetrahydrodipicolinate + H2O + H(+)
- DapB, 4-hydroxy-tetrahydrodipicolinate reductase (COG0289; EC 1.17.1.8): AA2016_RS03500 (WP_067955638.1, 269 aa), AA2016_RS17165 (WP_067961805.1, 273 aa)
  (1) (S)-2,3,4,5-tetrahydrodipicolinate + NAD(+) + H2O = (2S,4S)-4-hydroxy-2,3,4,5-tetrahydrodipicolinate + NADH + H(+). (2) (S)-2,3,4,5-tetrahydrodipicolinate + NADP(+) + H2O = (2S,4S)-4-hydroxy-2,3,4,5-tetrahydrodipicolinate + NADPH + H(+)
- DapD, Tetrahydrodipicolinate N-succinyltransferase (COG2171; EC 2.3.1.117): AA2016_RS27200 (WP_067965635.1, 284 aa), AA2016_RS33820 (WP_283936453.1, 325 aa)
  (S)-2,3,4,5-tetrahydrodipicolinate + succinyl-CoA + H2O = (S)-2-succinylamino-6-oxoheptanedioate + CoA
- AbgB, N-acetyldiaminopimelate deacetylase (COG1473; EC 3.5.1.47): AA2016_RS03235 (WP_067955551.1, 392 aa), AA2016_RS08430 (WP_067957538.1, 387 aa), AA2016_RS12815 (WP_067959802.1, 387 aa), AA2016_RS13330 (WP_067960062.1, 384 aa), AA2016_RS13335 (WP_067960065.1, 391 aa), AA2016_RS21785 (WP_067963785.1, 382 aa), AA2016_RS31305 (WP_067969678.1, 394 aa)
  N-acetyl-(2S,6S)-2,6-diaminopimelate + H2O = (2S,6S)-2,6-diaminopimelate + acetate
- DapF, Diaminopimelate epimerase (COG0253; EC 5.1.1.7): AA2016_RS04770 (WP_067956046.1, 294 aa)
  (2S,6S)-2,6-diaminopimelate = meso-2,6-diaminopimelate
- LysA, Diaminopimelate decarboxylase (COG0019; EC 4.1.1.20): AA2016_RS08710 (WP_067957679.1, 422 aa), AA2016_RS10310 (WP_067958471.1, 377 aa), AA2016_RS13845 (WP_067960335.1, 407 aa)
  meso-2,6-diaminopimelate + H(+) = L-lysine + CO2
- ARO8, 2-aminoadipate aminotransferase (COG1167; EC 2.6.1.39): AA2016_RS07450 (WP_067966070.1, 471 aa), AA2016_RS13240 (WP_157097056.1, 511 aa), AA2016_RS19470 (WP_067962618.1, 471 aa), AA2016_RS24455 (WP_067964705.1, 406 aa), AA2016_RS26870 (WP_067965532.1, 497 aa), AA2016_RS27890 (WP_067967370.1, 469 aa), AA2016_RS28055 (WP_067967460.1, 494 aa), AA2016_RS28775 (WP_067968483.1, 462 aa), AA2016_RS31330 (WP_067969305.1, 444 aa)
  L-2-aminoadipate + 2-oxoglutarate = 2-oxoadipate + L-glutamate
- LysX, LysW-2-aminoadipate ligase (COG0189; EC 6.3.2.43): AA2016_RS03605 (WP_067955674.1, 314 aa), AA2016_RS22875 (WP_067964170.1, 486 aa), AA2016_RS31685 (WP_067969481.1, 348 aa)
  [amino-group carrier protein]-C-terminal-L-glutamate + L-2-aminoadipate + ATP = [amino-group carrier protein]-C-terminal-N-(1,4-dicarboxybutan-1-yl)-L-glutamine + ADP + phosphate + H(+)
- Saccharopine reductase, EC 1.5.1.10 (COG1748): AA2016_RS08530 (WP_067966117.1, 366 aa), AA2016_RS12700 (WP_067959743.1, 333 aa)
Not found in this genome: Lys2b (COG3320)
